EMBL GEMs Bacillus anthracis str Ames, a genome-scale metabolic model of Bacillus anthracis str Ames: subsystems with one or two reactions
The model file names no subsystems; reactions are grouped by the subsystem or pathway that their identifiers have in BiGG, VMH, KEGG or MetaCyc, so a group may be only a fragment of its pathway.

1. 2 succinyl 6 hydroxy 2 4 cyclohexadiene 1 carboxylate synthase, EC 2.2.1.9, 2.5.1.64, 4.1.1.71
   2-Oxoglutarate + H+ + Isochorismate -> 2-Succinyl-6-hydroxy-2,4-cyclohexadiene-1-carboxylate + CO2 + Pyruvate  (cytosol)
   Genes: NP_847297.1
Subsystem: Ubiquinone and other terpenoid-quinone biosynthesis

1. 3-oxoadipyl-CoA thiolase, EC 2.3.1.174
   CoA + 3-Oxoadipyl-CoA -> Acetyl-CoA + Succinyl-CoA  (cytosol)
   Genes: NP_846475.1
Subsystem: Benzoate degradation

1. Acetolactate decarboxylase, EC 4.1.1.5
   (S)-2-Acetolactate + H+ -> CO2 + R Acetoin  (cytosol)
   Genes: NP_843380.1
Subsystem: Carbohydrate Metabolism

1. [acyl-carrier-protein] phosphodiesterase, EC 3.1.4.14
   Acyl carrier protein + H2O -> Apoprotein + H+ + Pantetheine 4'-phosphate  (cytosol)
   Genes: NP_844630.1 or NP_847808.1
Subsystem: Vitamins & Cofactor Biosynthesis

1. Acetyl-CoA synthase (propionate), EC 6.2.1.17
   ATP + CoA + Propionate (n-C3:0) -> AMP + Propanoyl-CoA + Diphosphate  (cytosol)
   Genes: NP_844921.1 or NP_847113.1
2. Propionyl-CoA carboxylase, EC 6.4.1.3
   ATP + Bicarbonate + Propanoyl-CoA -> ADP + H+ + (S)-Methylmalonyl-CoA + Phosphate  (cytosol)
   Genes: NP_844920.1
Subsystem: Propanoate metabolism

1. Acetoin dehydrogenase
   CoA + NAD+ + R Acetoin -> Acetaldehyde + Acetyl-CoA + H+ + NADH  (cytosol)
   Genes: (NP_847114.1 and NP_847115.1 and NP_847116.1) or (NP_845122.1 and NP_845123.1 and NP_845124.1 and NP_845125.1)
Subsystem: Alternate Carbon, Butanediol Metabolism

1. Phosphoribosylaminoimidazole carboxylase  ATP dependent
   5-amino-1-(5-phospho-D-ribosyl)imidazole + ATP + CO2 + H2O -> 5-amino-1-(5-phospho-D-ribosyl)imidazole-4-carboxylate + ADP + 2 H+ + Phosphate  (cytosol)
   Genes: NP_842838.1 and NP_842839.1
Subsystem: Purine metabolism (De novo)

1. D-alanine transaminase, EC 2.6.1.21
   2-Oxoglutarate + D-Alanine <-> D-Glutamate + Pyruvate  (cytosol)
   Genes: NP_847638.1
Subsystem: Stickland Reaction

1. Aldehyde dehydrogenase  formaldehyde  NAD, EC 1.2.1.46
   Formaldehyde + H2O + NAD+ -> Formate + 2 H+ + NADH  (cytosol)
   Genes: NP_845879.1
Subsystem: Redox Metabolism

1. Aldehyde dehydrogenase (indole-3-acetaldehyde, NAD), EC 1.2.1.3
   H2O + NAD+ + Indole 3 acetaldehyde -> 2 H+ + NADH + Indole 3 acetate  (cytosol)
   Genes: NP_843764.1
2. Tryptophan transaminase, EC 2.6.1.27
   2-Oxoglutarate + L-Tryptophan <-> L-Glutamate + Indolepyruvate  (cytosol)
   Genes: NP_844952.2 or NP_846133.1 or NP_846942.1
Subsystem: Tryptophan metabolism

1. Anthranilate synthase 2, EC 4.1.3.27
   Chorismate + Ammonium -> Anthranilate + H+ + H2O + Pyruvate  (cytosol)
   Genes: NP_843720.1 and NP_843721.1
Subsystem: Phenylalanine, tyrosine and tryptophan biosynthesis

1. Adenosine 5'-phosphosulfate reductase;, EC 1.8.4.10
   Adenosine 5'-phosphosulfate + Reduced thioredoxin -> AMP + 2 H+ + Sulfite + Oxidized thioredoxin  (cytosol)
   Genes: NP_843896.1
2. Thiosulfate Reductase, EC 2.8.1.3
   2 Reduced glutathione + Thiosulfate <-> Oxidized glutathione + Hydrogen sulfide + Sulfite  (cytosol)
Subsystem: Sulfur metabolism

1. L-arginine transport via ABC system, EC 3.6.3.21
   ATP [cytosol] + H2O [cytosol] + L-Arginine [extracellular space] -> ADP [cytosol] + L-Arginine [cytosol] + H+ [cytosol] + Phosphate [cytosol]
   Genes: NP_846604.1 and NP_846605.1 and NP_846606.1
2. Raffinose transport via ABC system (import)
   ATP [cytosol] + H2O [cytosol] + Raffinose [extracellular space] -> ADP [cytosol] + H+ [cytosol] + Phosphate [cytosol] + Raffinose [cytosol]
Subsystem: ATP-driven transport

1. Arginine/ornithine antiporter
   Ornithine [cytosol] + L-Arginine [extracellular space] <-> L-Arginine [cytosol] + Ornithine [extracellular space]
   Genes: NP_844667.1
Subsystem: ARG transport

1. Betaine-aldehyde dehydrogenase, EC 1.2.1.8
   Betaine aldehyde + H2O + NAD+ -> Glycine betaine + 2 H+ + NADH  (cytosol)
   Genes: NP_843365.1
2. Glycine-cleavage complex, EC 1.4.4.2
   Glycine + H+ + Lipoylprotein -> CO2 + S Aminomethyldihydrolipoylprotein  (cytosol)
   Genes: NP_846675.1 and NP_846676.1
Subsystem: Glycine, serine and threonine metabolism

1. Beta-glucoside kinase
   ATP + H2O + Cellobiose -> ADP + D-Glucose 6-phosphate + D-Glucose + H+  (cytosol)
   Genes: NP_842942.1
2. Alpha glucosidase, EC 3.2.1.20
   H2O + Maltose -> 2 D-Glucose  (cytosol)
   Genes: NP_842915.1 or NP_843643.1 or NP_846466.1
Subsystem: Starch and sucrose metabolism

1. Benzaldehyde dehydrogenase, EC 1.2.1.29
   H2O + NAD+ + Benzaldehyde -> 2 H+ + NADH + Benzoate  (cytosol)
   Genes: NP_844674.1
2. VNDH 2, EC 1.2.1.64
   H2O + NAD+ + 4-Hydroxybenzaldehyde -> 4-Hydroxybenzoate + 2 H+ + NADH  (cytosol)
   Genes: NP_844674.1
Subsystem: Aromatic Compound degradation

1. Choline dehydrogenase, EC 1.1.1.1
   Choline + NAD+ -> Betaine aldehyde + H+ + NADH  (cytosol)
2. D amino acid oxidase, EC 1.4.3.3
   D-Alanine + H2O + O2 -> Hydrogen peroxide + Ammonium + Pyruvate  (cytosol)
   Genes: NP_843255.1
Subsystem: Other Amino Acid Metabolism

1. Dihydroneopterin aldolase
   Dihydroneopterin -> Glycolaldehyde + 2 Amino 4 hydroxy 6 hydroxymethyl 7 8 dihydropteridine  (cytosol)
   Genes: NP_842641.1
2. Dihydropteroate synthase
   4-Aminobenzoate + 2 Amino 4 hydroxy 6 hydroxymethyl 7 8 dihydropteridine -> Dihydropteroate + H2O  (cytosol)
   Genes: NP_842640.1
Subsystem: Folate biosynthesis

1. DHORD3, EC 1.3.3.1
   (S)-Dihydroorotate + Menaquinone 6 <-> Orotate + Menaquinol 6  (cytosol)
Subsystem: UTP/CTP de novo Synthesis

1. GTP cyclohydrolase II
   GTP + 3 H2O -> Formate + 2 H+ + Diphosphate + 2 5 Diamino 6 hydroxy 4 5 phosphoribosylamino pyrimidine  (cytosol)
   Genes: NP_846566.1
2. Diaminohydroxyphosphoribosylaminopyrimidine deaminase
   H+ + H2O + 2 5 Diamino 6 hydroxy 4 5 phosphoribosylamino pyrimidine -> 5-Amino-6-(5'-phosphoribosylamino)uracil + Ammonium  (cytosol)
   Genes: NP_846564.1
Subsystem: Riboflavin metabolism

1. Endoglucanase (beta-1,4 glc) (extracellular)
   124 H2O + Celluose (n=500 repeating units, beta-1,4 glc) -> 125 Cellulose (n=4 repeating units)  (extracellular space)
   Genes: NP_844185.1
Subsystem: Cellulose Metabolism

1. D Fructose 1 phosphate D glyceraldehyde 3 phosphate lyase, EC 4.1.2.13
   D-Fructose 1-phosphate <-> Dihydroxyacetone phosphate + D-Glyceraldehyde  (cytosol)
   Genes: NP_844887.1 or NP_845315.1 or NP_847736.1
2. Mannose 1 phosphate guanylyltransferase, EC 2.7.7.13
   GTP + H+ + D-Mannose 1-phosphate -> GDP-D-mannose + Diphosphate  (cytosol)
   Genes: NP_846716.1
Subsystem: Fructose and mannose metabolism

1. Formate dehydrogenase, EC 1.2.1.2
   Formate + NAD+ -> CO2 + NADH  (cytosol)
   Genes: NP_845896.1 and NP_845899.1
Subsystem: Methane metabolism

1. Quinon:iron(III) oxidoreductase
   2 Fe3+ [extracellular space] + Ubiquinol [cytosol] -> 2 Fe2+ [extracellular space] + 2 H+ [extracellular space] + Ubiquinone [cytosol]
2. NAD:FAD oxidoreductase
   FADH2 + 2 NAD+ + Ferredoxin (reduced form 4:2) <-> FAD + 2 NADH + Ferredoxin (oxidized form 4:2)  (cytosol)
Subsystem: Energy Metabolism

1. Ferredoxin---NADP+ reductase, EC 1.18.1.2
   H+ + NADP+ + 2 Reduced ferredoxin <-> NADPH + 2 Oxidized ferredoxin  (cytosol)
Subsystem: Photosynthesis

1. FRDO, EC 1.18.1.2
   NADP+ + Reduced ferredoxin <-> H+ + NADPH + Oxidized ferredoxin  (cytosol)
2. NADPHQR
   H+ + NADPH + Menaquinone 6 -> NADP+ + Menaquinol 6  (cytosol)
   Genes: NP_843355.1
Subsystem: Respiratory chain

1. GADktpp, EC 1.1.99.3
   FAD [cytosol] + D-Gluconate [periplasm] <-> FADH2 [cytosol] + 2-Dehydro-D-gluconate [periplasm]
Subsystem: Glycolysis

1. Glycine cleavage complex, EC 2.1.2.10
   5,6,7,8-Tetrahydrofolate + S Aminomethyldihydrolipoylprotein -> 5,10-Methylenetetrahydrofolate + Ammonium + Dihydrolipolprotein  (cytosol)
   Genes: NP_846677.1 or (NP_846677.1 and NP_847408.1)
Subsystem: One carbon pool by folate

1. D-glucarate transport via proton symport, reversible
   D-Glucarate [extracellular space] + H+ [extracellular space] <-> D-Glucarate [cytosol] + H+ [cytosol]
   Genes: NP_845829.1
Subsystem: Putative Transporters

1. Hydroxylamine reductase, EC 1.7.99.1
   2 H+ + NADH + Hydroxylamine -> H2O + NAD+ + Ammonium  (cytosol)
   Genes: NP_845777.1
Subsystem: Nitrite metabolism

1. 2-hydroxyhepta-2,4-diene-1,7-dioate isomerase
   2-Hydroxyhepta-2-4-dienedioate <-> 2-Oxohept-3-ene-1,7-dioate  (cytosol)
   Genes: NP_843634.1
2. 2-oxo-hept-3-ene-1,7-dioate hydratase, EC 4.2.1.-
   H2O + 2-Oxohept-3-ene-1,7-dioate -> 2,4-Dihydroxyhept-2-enedioate  (cytosol)
Subsystem: Tyrosine metabolism

1. Hydroxymethylglutaryl-CoA lyase, EC 4.1.3.4
   Hydroxymethylglutaryl CoA -> Acetoacetate + Acetyl-CoA  (cytosol)
   Genes: NP_844918.1
Subsystem: Terpenoid backbone biosynthesis

1. Inositol 2-dehydrogenase, EC 1.1.1.18
   Myo-Inositol + NAD+ -> H+ + NADH + 2-Inosose  (cytosol)
   Genes: NP_845574.1
Subsystem: Central Metabolism

1. B-ketoacyl synthetase (palmitate, n-C16:0), EC 2.3.1.85
   Acetyl-CoA + 20 H+ + 7 Malonyl-CoA + 14 NADPH -> 7 CO2 + 8 CoA + 6 H2O + Hexadecanoate (n-C16:0) + 14 NADP+  (cytosol)
   Genes: NP_843662.1 and NP_843704.1 and NP_845239.1 and NP_846231.1 and NP_846232.1
Subsystem: Fatty acid elongation

1. Methylmalonate-semialdehyde dehydrogenase (propanol), EC 1.2.1.87
   CoA + NAD+ + Propanal <-> H+ + NADH + Propanoyl-CoA  (cytosol)
   Genes: NP_844885.1
Subsystem: 1 2 Propanediol Catabolism

1. Methylmalonate-semialdehyde dehydrogenase (malonic semialdehyde), EC 1.2.1.27
   CoA + Malonate semialdehyde + NAD+ -> Acetyl-CoA + CO2 + NADH  (cytosol)
   Genes: NP_844885.1
Subsystem: Inositol Metabolism

1. 5,10-methylenetetrahydrofolate reductase (Ferredoxin) Electron bifurcating
   H+ + 5,10-Methylenetetrahydrofolate + 2 NADH + Ferredoxin (oxidized form 4:2) <-> 5-Methyltetrahydrofolate + 2 NAD+ + Ferredoxin (reduced form 4:2)  (cytosol)
Subsystem: Wood Ljungadhl Pathway

1. NAPRTase, EC 2.4.2.11
   H+ + Nicotinate + 5-Phospho-alpha-D-ribose 1-diphosphate -> Nicotinate D-ribonucleotide + Diphosphate  (cytosol)
   Genes: NP_843129.1
Subsystem: Nicotinate and nicotinamide metabolism

1. Nucleoside-triphosphatase (ATP), EC 3.6.4.9
   ATP + H2O -> ADP + H+ + Phosphate  (cytosol)
   Genes: NP_842633.1 or NP_845512.1 or NP_846241.1 or NP_846762.1
2. ATP maintenance requirement, EC 3.6.1.15, 3.6.1.3, 3.6.1.5
   ATP + H2O -> ADP + H+ + Phosphate  (cytosol)
   Genes: none (spontaneous)
Subsystem: Biomass and maintenance functions

1. Nitrite Reductase (hydroxylamine forming)
   5 H+ + Nitrite + 2 Ferredoxin (reduced form 4:2) -> H2O + 2 Ferredoxin (oxidized form 4:2) + Hydroxylamine  (cytosol)
Subsystem: Nitrate Reduction Pathway

1. 2-oxoglutarate synthase (rev), EC 1.2.7.3
   2-Oxoglutarate + CoA + H+ + Oxidized ferredoxin -> CO2 + Succinyl-CoA + Reduced ferredoxin  (cytosol)
   Genes: NP_846156.1 and NP_846157.1
2. Pyruvate carboxylase, EC 6.4.1.1
   ATP + Bicarbonate + Pyruvate -> ADP + H+ + Oxaloacetate + Phosphate  (cytosol)
   Genes: NP_844917.1 or NP_846395.1 or (NP_844916.1 and NP_844917.1)
Subsystem: TCA cycle

1. Oxalate decarboxylase, EC 4.1.1.2
   H+ + Oxalate -> CO2 + Formate  (cytosol)
   Genes: NP_844175.1 or NP_845314.1
Subsystem: Photorespiration/Glyoxylate Degredation

1. Phenylacetic acid transport via outer membrane porin
   Phenylacetic acid [extracellular space] <-> Phenylacetic acid [periplasm]
   Genes: NP_845920.1
Subsystem: Aromatic Acid Breakdown

1. Purine nucleoside phosphorylase, EC 2.4.2.1
   Phosphate + N Ribosylnicotinamide C11H15N2O5 <-> H+ + Nicotinamide + Alpha-D-Ribose 1-phosphate  (cytosol)
   Genes: NP_843936.1 or NP_846541.1
Subsystem: NAD Metabolism

1. Polyphosphate kinase
   ATP + Diphosphate -> ADP + Inorganic triphosphate  (cytosol)
   Genes: NP_844244.1 or NP_846443.1
2. Polyphosphate kinase
   ATP + Phosphate -> ADP + Diphosphate  (cytosol)
   Genes: NP_844244.1
Subsystem: Respiration

1. Phosphopantothenate-cysteine ligase, EC 6.3.2.5
   D-4'-Phosphopantothenate + CTP + L-Cysteine -> N-((R)-4-Phosphopantothenoyl)-L-cysteine + CDP + H+ + Phosphate  (cytosol)
   Genes: NP_846249.1
Subsystem: Vitamins and Cofactor Biosynthesis

1. Pullulane hydrolysis by alpha-1,6 pullulanase and ?
   399 H2O + Pullulan (n=1200 repeat units, alpha-1,4 and alph-1,6 bounds) -> 400 Maltotriose  (extracellular space)
   Genes: NP_845079.1
Subsystem: Starch metabolism

1. Raffinose hydrolyzing enzyme, EC 3.2.1.26
   H2O + Raffinose -> D-Fructose + Melibiose  (cytosol)
   Genes: NP_843277.1
Subsystem: Raffinose Metabolism

1. Sulfate adenylyltransferase, EC 2.7.7.4
   ATP + H+ + Sulfate -> Adenosine 5'-phosphosulfate + Diphosphate  (cytosol)
   Genes: NP_843897.1
Subsystem: Nucleotides

1. Sucrose-phosphate phosphatase, EC 3.1.3.24
   H2O + Sucrose 6-phosphate -> Phosphate + Sucrose  (cytosol)
   Genes: NP_845575.1
Subsystem: Glycogen and sucrose metabolism

1. Serine-pyruvate aminotransferase, EC 2.6.1.51
   Pyruvate + L-Serine <-> L-Alanine + Hydroxypyruvate  (cytosol)
   Genes: NP_844844.1
Subsystem: Alanine, aspartate and glutamate metabolism

1. Succinyl-coA reductase (NADPH), EC 1.2.1.76
   H+ + NADPH + Succinyl-CoA <-> CoA + NADP+ + Succinic semialdehyde  (cytosol)
   Genes: NP_842874.1
Subsystem: Oxidoreduction of electron transfer metabolites

1. Succinate:fumarate antiporter
   Succinate [cytosol] + Fumarate [extracellular space] <-> Fumarate [cytosol] + Succinate [extracellular space]
   Genes: NP_842922.1
Subsystem: FUM transport

1. DTDP-4-dehydrorhamnose reductase, EC 1.1.1.133
   DTDP-L-rhamnose + NADP+ <-> DTDP-4-dehydro-6-deoxy-L-mannose + H+ + NADPH  (cytosol)
   Genes: NP_843703.1
Subsystem: Lipopolysaccharide biosynthesis

1. Hydrogen peroxide reductase (thioredoxin), EC 1.11.1.16
   Hydrogen peroxide + Reduced thioredoxin -> 2 H2O + Oxidized thioredoxin  (cytosol)
   Genes: (NP_842892.1 and NP_844696.1) or (NP_842892.1 and NP_847142.1)
Subsystem: Cofactor and Prosthetic Group Metabolism

1. Thiaminase, EC 3.5.99.2
   H2O + Thiamin -> 4-Amino-5-hydroxymethyl-2-methylpyrimidine + 4-Methyl-5-(2-hydroxyethyl)-thiazole + H+  (cytosol)
   Genes: NP_843250.1 or NP_844973.1
Subsystem: Thiamine metabolism

1. UDP-N-acetyl-D-glucosamine 2-epimerase (Hydrolysis), EC 5.1.3.7
   H2O + UDP-N-acetyl-D-glucosamine -> N-Acetyl-D-mannosamine + H+ + UDP  (cytosol)
   Genes: NP_847601.1
Subsystem: Aminosugar metabolism